Oxidative phosphorylation in Tolypocladium paradoxum

Class: Energy metabolism. Proteins placed by automatic annotation (unreviewed entries).

Other members. Genes: TPAR_06910 (A0A2S4KRS7), TPAR_00223 (A0A2S4LAW6)
